One subsystem of EMBL GEMs Pseudonocardia acaciae DSM 45401, a genome-scale metabolic model of Pseudonocardia acaciae DSM 45401: 14 reactions and 21 genes.
The model file names no subsystems; reactions are grouped by the subsystem or pathway that their identifiers have in BiGG, VMH, KEGG or MetaCyc, so a group may be only a fragment of its pathway.

1. 4-Coumarate:Coa Ligase (AMP-Forming), EC 6.2.1.12
   ATP + CoA + Trans 4 Hydroxycinnamate -> AMP + Diphosphate + P coumaroyl CoA C30H38N7O18P3S1  (cytosol)

2. Enoyl CoA hydratasealdolase
   H2O + P coumaroyl CoA C30H38N7O18P3S1 -> Acetyl-CoA + 4-Hydroxybenzaldehyde  (cytosol)
   Genes: WP_084212142.1

3. 4 hydroxybenzoate NADPHoxygen oxidoreductase  3 hydroxylating, EC 1.14.13.33
   4-Hydroxybenzoate + H+ + NADPH + O2 -> H2O + NADP+ + 3,4-Dihydroxybenzoate  (cytosol)
   Genes: WP_037066339.1

4. Protocatechuate 3 4 dioxygenase, EC 1.13.11.3
   O2 + 3,4-Dihydroxybenzoate -> 2 H+ + Cis,cis-Butadiene-1,2,4-tricarboxylate  (cytosol)
   Genes: WP_028922435.1 and WP_037064149.1

5. MUCCY kt, EC 5.5.1.2
   H+ + Cis,cis-Butadiene-1,2,4-tricarboxylate -> 4-Carboxymuconolactone  (cytosol)
   Genes: WP_051580313.1

6. 4CMLCL kt, EC 4.1.1.44
   H+ + 4-Carboxymuconolactone -> CO2 + 5-Oxo-4,5-dihydrofuran-2-acetate  (cytosol)
   Genes: WP_028923422.1

7. Mucolactone isomerase, EC 5.3.3.4
   Mucolactone <-> 5-Oxo-4,5-dihydrofuran-2-acetate  (cytosol)
   Genes: WP_028922244.1 or WP_028926694.1

8. 3-oxoadipate enol-lactone hydrolase, EC 3.1.1.24
   H2O + 5-Oxo-4,5-dihydrofuran-2-acetate -> H+ + 3-Oxoadipate  (cytosol)
   Genes: WP_028921039.1 or WP_028925010.1

9. 3-oxoadipate CoA-transferase, EC 2.8.3.6
   Succinyl-CoA + 3-Oxoadipate -> 3-Oxoadipyl-CoA + Succinate  (cytosol)
   Genes: WP_037065524.1 and WP_084210635.1

10. Benzoate 1,2-dioxygenase, EC 1.14.12.10
   H+ + NADH + O2 + Benzoate -> NAD+ + Cis-1,2-Dihydroxycyclohexa-3,5-diene-1-carboxylate  (cytosol)
   Genes: WP_028927592.1 and WP_084211646.1 and WP_084211929.1

11. 1,2-dihydrodihydroxybenzoate dehydrogenase, EC 1.3.1.25
   NAD+ + Cis-1,2-Dihydroxycyclohexa-3,5-diene-1-carboxylate -> CO2 + NADH + Catechol  (cytosol)
   Genes: WP_028926743.1 or WP_028927231.1

12. Catechol 1,2-dioxygenase;, EC 1.13.11.1
   O2 + Catechol -> 2 H+ + Cis,cis-Muconate  (cytosol)
   Genes: WP_028923532.1

13. Muconate cycloisomerase, EC 5.5.1.1
   H+ + Cis,cis-Muconate <-> Mucolactone  (cytosol)
   Genes: WP_028921551.1 or WP_028921707.1

14. Dehydroshikimate dehydratase, EC 4.2.1.118
   3-Dehydroshikimate -> H2O + 3,4-Dihydroxybenzoate  (cytosol)
   Genes: WP_028924048.1

Subsystem: Aromatic Compounds Degradation, B Ketoadipate pathway